Organism: Ramlibacter humi. Proteins placed by automatic annotation (unreviewed entries).

Member: ribonucleoside-diphosphate reductase (EC 1.17.4.1). Genes: EZ216_08120 (A0A4Z0BWM5), EZ216_08125 (A0A4Z0BYM3)
  a 2'-deoxyribonucleoside 5'-diphosphate + [thioredoxin]-disulfide + H2O = a ribonucleoside 5'-diphosphate + [thioredoxin]-dithiol [RHEA:23252]

Pathway: DNA replication (genetic information processing) in Ramlibacter humi.
